# Gastric cancer - Delphinus delphis (saddleback dolphin)
KEGG pathway ddp05226
Organism: Delphinus delphis (saddleback dolphin) (Eukaryotes > Animals > Mammals > Artiodactyla)
The steps and any description are KEGG's general ones. This genome's genes are matched to them by orthology.
Class: Human Diseases > Cancer: specific types

## Interactions and regulation (reference wiring, genes placed by orthology)
  CDX2 induces expression of CDH17 and 132430971 [ABCB1].
  CDX2 represses expression of SHH.
  WNT1 group (WNT1, WNT2, WNT2B, WNT4, WNT5A, WNT5B, WNT6, WNT7A, WNT7B, WNT9B, WNT9A, WNT10A, WNT10B, WNT11, WNT16) activates the complex of LRP5/LRP6 + FZD7 group (FZD7, FZD1, FZD2, FZD3, FZD4, FZD8, FZD5, FZD6, FZD10, FZD9).
  FZD7 group activates DVL2/DVL3/DVL1.
  DVL2/DVL3/DVL1 binds FRAT2.
  DVL2/DVL3/DVL1 inhibits GSK3B.
  The complex of AXIN1/AXIN2 + APC2/APC + GSK3B inhibits the complex of CSNK1A1 + CTNNB1 by phosphorylation.
  CTNNB1 activates TCF7/TCF7L2/LEF1.
  TCF7/TCF7L2/LEF1 induces expression of MYC and CCND1.
  Retinoate/9-cis-Retinoic acid activates the complex of RARB + RXRA/RXRB/RXRG (this link is lost in the disease state).
  TP53 has lost its interaction with CDKN1A, GADD45B/GADD45G/GADD45A, BAX, BAK1, DDB2 and POLK.
  EGF activates the complex of ERBB2 + EGFR.
  The complex of ERBB2 + EGFR activates SHC1 group (SHC1, SHC2, SHC3, SHC4) and PIK3CA group (PIK3CA, PIK3CB, PIK3CD, PIK3R3, PIK3R2, PIK3R1).
  SHC1 group activates GRB2.
  GRB2 activates SOS2/SOS1/132422317 [SOS].
  SOS2/SOS1/132422317 [SOS] activates HRAS group (HRAS, KRAS, NRAS, 132422776 [HRAS]).
  HRAS group activates ARAF/BRAF/RAF1.
  ARAF/BRAF/RAF1 activates MAP2K1/MAP2K2 by phosphorylation.
  MAP2K1/MAP2K2 activates MAPK1/MAPK3 by phosphorylation.
  PIK3CA group activates Phosphatidylinositol-3,4,5-trisphosphate.
  Phosphatidylinositol-3,4,5-trisphosphate activates AKT3/AKT2/AKT1.
  AKT3/AKT2/AKT1 indirectly activates MTOR.
  AKT3/AKT2/AKT1 inhibits TP53 by phosphorylation.
  TP53 inhibits BCL2.
  MTOR activates RPS6KB1/RPS6KB2.
  TERT activates DNA.
  TGFB1/TGFB2/TGFB3 activates the complex of TGFBR1 + TGFBR2.
  The complex of TGFBR1 + TGFBR2 has lost its interaction with SMAD2/SMAD3.
  SMAD2/SMAD3 binds SMAD4.
  SMAD2/SMAD3 induces expression of 132427410 [CDKN2B] and CDKN1A (this link is lost in the disease state).
  CDKN1B inhibits the complex of CCNE2/CCNE1 + CDK2 (this link is lost in the disease state).
  The complex of CCNE2/CCNE1 + CDK2 phosphorylates RB1.
  RB1 dissociates from E2F1/E2F2/E2F3.
  CDH1 binds CTNNA1/CTNNA2/CTNNA3 and JUP.
  CDH1 binds CTNNB1 (missing interaction).
  HGF activates MET.
  MET activates GRB2 and GAB1.
  GAB1 activates PIK3CA group.
  AKT3/AKT2/AKT1 inhibits GSK3B.
  FGF1 group (FGF1, FGF2, FGF9, FGF20, FGF16, FGF7, FGF22, FGF18, FGF10, FGF5, FGF17, FGF4, FGF3, FGF6, FGF8, FGF19, FGF21, FGF23) activates FGFR2.
  FGFR2 activates GRB2 and GAB1.
  TERT activates DNA.
  TP53 induces expression of CDKN1A, GADD45B/GADD45G/GADD45A, BAX, BAK1, DDB2 and POLK (this link is lost in the disease state).

## Genes
  WNT2 (132430712): wingless-type MMTV integration site family, member 2 [K00182]
  WNT2B (132435237): wingless-type MMTV integration site family, member 2 [K00182]
  WNT4 (132414199): wingless-type MMTV integration site family, member 4 [K00408]
  WNT5A (132432392): wingless-type MMTV integration site family, member 5 [K00444]
  WNT5B (132434370): wingless-type MMTV integration site family, member 5 [K00444]
  WNT6 (132428005): wingless-type MMTV integration site family, member 6 [K00445]
  WNT7A (132431750): wingless-type MMTV integration site family, member 7 [K00572]
  WNT7B (132433376): wingless-type MMTV integration site family, member 7 [K00572]
  PIK3CA (132424916): (RefSeq) phosphatidylinositol 4,5-bisphosphate 3-kinase catalytic subunit alpha isoform [K00922; EC 2.7.1.153]
  PIK3CB (132425021): (RefSeq) phosphatidylinositol 4,5-bisphosphate 3-kinase catalytic subunit beta isoform [K00922; EC 2.7.1.153]
  PIK3CD (132426919): (RefSeq) phosphatidylinositol 4,5-bisphosphate 3-kinase catalytic subunit delta isoform [K00922; EC 2.7.1.153]
  WNT9B (132414948): wingless-type MMTV integration site family, member 9 [K01064]
  WNT9A (132421905): wingless-type MMTV integration site family, member 9 [K01064]
  WNT10A (132428004): wingless-type MMTV integration site family, member 10 [K01357]
  WNT10B (132434516): wingless-type MMTV integration site family, member 10 [K01357]
  WNT11 (132429058): wingless-type MMTV integration site family, member 11 [K01384]
  WNT16 (132430720): wingless-type MMTV integration site family, member 16 [K01558]
  APC2 (132422560): (RefSeq) adenomatous polyposis coli protein 2 isoform X1 [K02085]
  APC (132423367): (RefSeq) adenomatous polyposis coli protein isoform X1 [K02085]
  CTNNB1 (132432205): catenin beta 1 [K02105]
  AXIN1 (132437851): axin 1 [K02157]
  BAX (132416829): apoptosis regulator BAX [K02159]
  BCL2 (132436327): apoptosis regulator Bcl-2 [K02161]
  CDK2 (132433758): (RefSeq) cyclin-dependent kinase 2 isoform X1 [K02206; EC 2.7.11.22]
  FZD2 (132415337): frizzled 2 [K02235]
  FZD3 (132427581): frizzled 3 [K02329]
  DVL2 (132414420): segment polarity protein dishevelled [K02353]
  DVL3 (132424883): segment polarity protein dishevelled [K02353]
  DVL1 (132426075): segment polarity protein dishevelled [K02353]
  FZD4 (132429617): frizzled 4 [K02354]
  FZD8 (132421088): frizzled 5/8 [K02375]
  FZD5 (132428405): frizzled 5/8 [K02375]
  FZD6 (132413199): frizzled 6 [K02376]
  FZD7 (132428434): frizzled 1/7 [K02432]
  FZD1 (132431052): frizzled 1/7 [K02432]
  TCF7 (132423285): transcription factor 7 [K02620]
  PIK3R3 (132420358): phosphoinositide-3-kinase regulatory subunit alpha/beta/delta [K02649]
  PIK3R2 (132422912): phosphoinositide-3-kinase regulatory subunit alpha/beta/delta [K02649]
  PIK3R1 (132423528): phosphoinositide-3-kinase regulatory subunit alpha/beta/delta [K02649]
  132422776: GTPase HRas [K02833]
  HRAS (132430204): GTPase HRas [K02833]
  FZD10 (132436440): frizzled 9/10 [K02842]
  FZD9 (132438855): frizzled 9/10 [K02842]
  LRP5 (132430143): low density lipoprotein receptor-related protein 5/6 [K03068]
  LRP6 (132433503): low density lipoprotein receptor-related protein 5/6 [K03068]
  GSK3B (132424716): (RefSeq) glycogen synthase kinase-3 beta isoform X1 [K03083; EC 2.7.11.26]
  FRAT2 (132439752): frequently rearranged in advanced T-cell lymphomas 2 [K03096]
  SOS2 (132420292): son of sevenless [K03099]
  132422317: son of sevenless [K03099]
  SOS1 (132434967): son of sevenless [K03099]
  WNT1 (132434517): wingless-type MMTV integration site family, member 1 [K03209]
  POLK (132423491): (RefSeq) DNA polymerase kappa [K03511; EC 2.7.7.7]
  EGF (132426110): epidermal growth factor [K04357]
  FGF9 (132413839): fibroblast growth factor [K04358]
  FGF20 (132417541): fibroblast growth factor [K04358]
  FGF16 (132418343): fibroblast growth factor [K04358]
  FGF7 (132420620): fibroblast growth factor [K04358]
  FGF22 (132421645): fibroblast growth factor [K04358]
  FGF18 (132421949): fibroblast growth factor [K04358]
  FGF10 (132422256): fibroblast growth factor [K04358]
  FGF5 (132425377): fibroblast growth factor [K04358]
  FGF17 (132426768): fibroblast growth factor [K04358]
  FGF4 (132429310): fibroblast growth factor [K04358]
  FGF3 (132430347): fibroblast growth factor [K04358]
  FGF6 (132434382): fibroblast growth factor [K04358]
  FGF8 (132439319): fibroblast growth factor [K04358]
  EGFR (132430855): (RefSeq) epidermal growth factor receptor isoform X1 [K04361; EC 2.7.10.1]
  GRB2 (132414414): growth factor receptor-bound protein 2 [K04364]
  BRAF (132431249): (RefSeq) serine/threonine-protein kinase B-raf isoform X1 [K04365; EC 2.7.11.1]
  RAF1 (132432526): (RefSeq) RAF proto-oncogene serine/threonine-protein kinase [K04366; EC 2.7.11.1]
  MAP2K1 (132420885): (RefSeq) dual specificity mitogen-activated protein kinase kinase 1 [K04368; EC 2.7.12.2]
  MAP2K2 (132422634): (RefSeq) dual specificity mitogen-activated protein kinase kinase 2 [K04369; EC 2.7.12.2]
  MAPK1 (132436061): (RefSeq) mitogen-activated protein kinase 1 isoform X1 [K04371; EC 2.7.11.24]
  MAPK3 (132438124): (RefSeq) mitogen-activated protein kinase 3 [K04371; EC 2.7.11.24]
  MYC (132413270): Myc proto-oncogene protein [K04377]
  AXIN2 (132414108): (RefSeq) axin-2 [K04385]
  TGFBR2 (132432126): TGF-beta receptor type-2 isoform X1 [K04388; EC 2.7.11.30]
  GADD45B (132422569): (RefSeq) growth arrest and DNA damage-inducible protein GADD45 beta isoform X1 [K04402]
  GADD45G (132426752): (RefSeq) growth arrest and DNA damage-inducible protein GADD45 gamma [K04402]
  GADD45A (132432856): (RefSeq) growth arrest and DNA damage-inducible protein GADD45 alpha [K04402]
  TP53 (132415287): (RefSeq) cellular tumor antigen p53 [K04451]
  AKT3 (132414392): (RefSeq) RAC-gamma serine/threonine-protein kinase isoform X1 [K04456; EC 2.7.11.1]
  AKT2 (132416502): (RefSeq) RAC-beta serine/threonine-protein kinase [K04456; EC 2.7.11.1]
  AKT1 (132419946): (RefSeq) RAC-alpha serine/threonine-protein kinase isoform X1 [K04456; EC 2.7.11.1]
  TCF7L2 (132439596): transcription factor 7-like 2 [K04491]
  LEF1 (132425554): lymphoid enhancer-binding factor 1 [K04492]
  SMAD2 (132436266): mothers against decapentaplegic homolog 2 [K04500]
  SMAD4 (132436288): mothers against decapentaplegic homolog 4 [K04501]
  CCND1 (132430150): G1/S-specific cyclin-D1 [K04503]
  TGFBR1 (132427215): TGF-beta receptor type-1 isoform X1 [K04674; EC 2.7.11.30]
  132427410: cyclin-dependent kinase inhibitor 2B [K04685]
  RPS6KB1 (132414081): (RefSeq) ribosomal protein S6 kinase beta-1 isoform X1 [K04688; EC 2.7.11.1]
  RPS6KB2 (132430126): (RefSeq) ribosomal protein S6 kinase beta-2 isoform X1 [K04688; EC 2.7.11.1]
  ERBB2 (132414458): (RefSeq) receptor tyrosine-protein kinase erbB-2 [K05083; EC 2.7.10.1]
  FGFR2 (132439565): (RefSeq) fibroblast growth factor receptor 2 isoform X3 [K05093; EC 2.7.10.1]
  MET (132431157): (RefSeq) hepatocyte growth factor receptor isoform X1 [K05099; EC 2.7.10.1]
  HGF (132430960): hepatocyte growth factor [K05460]
  132430971: ATP-dependent translocase ABCB1 isoform X1 [K05658; EC 7.6.2.2]
  CDH1 (132416573): (RefSeq) cadherin-1 [K05689]
  CTNNA1 (132423248): catenin alpha [K05691]
  CTNNA2 (132435288): catenin alpha [K05691]
  CTNNA3 (132439993): catenin alpha [K05691]
  SHC1 (132437556): SHC-transforming protein 1 [K06279]
  RB1 (132413943): retinoblastoma-associated protein [K06618]
  E2F3 (132431801): transcription factor E2F3 [K06620]
  CDKN1B (132433506): cyclin-dependent kinase inhibitor 1B [K06624]
  CDKN1A (132432044): cyclin-dependent kinase inhibitor 1A [K06625]
  CCNE2 (132413144): (RefSeq) G1\/S-specific cyclin-E2 [K06626]
  CCNE1 (132417084): (RefSeq) G1\/S-specific cyclin-E1 [K06626]
  CDH17 (132440247): cadherin 17, LI cadherin [K06811]
  MTOR (132427114): (RefSeq) serine/threonine-protein kinase mTOR [K07203; EC 2.7.11.1]
  KRAS (132433553): GTPase KRas [K07827]
  NRAS (132435506): GTPase NRas [K07828]
  RXRA (132426962): retinoid X receptor alpha [K08524]
  RXRB (132432101): retinoid X receptor beta [K08525]
  RXRG (132423397): retinoid X receptor gamma [K08526]
  RARB (132425133): retinoic acid receptor beta [K08528]
  MLH1 (132432146): DNA mismatch repair protein MLH1 [K08734]
  ARAF (132418538): (RefSeq) serine/threonine-protein kinase A-Raf isoform X1 [K08845; EC 2.7.11.1]
  CSNK1A1 (132423159): (RefSeq) casein kinase I isoform X1 [K08957; EC 2.7.11.1]
  E2F2 (132428293): transcription factor E2F2 [K09389]
  GAB1 (132425791): GRB2-associated-binding protein 1 [K09593]
  JUP (132415295): junction plakoglobin [K10056]
  DDB2 (132429917): DNA damage-binding protein 2 [K10140]
  TERT (132422332): (RefSeq) telomerase reverse transcriptase isoform X1 [K11126; EC 2.7.7.49]
  SHH (132430838): sonic hedgehog [K11988]
  TGFB1 (132416473): transforming growth factor beta-1 proprotein isoform X1 [K13375]
  TGFB2 (132415140): transforming growth factor beta-2 proprotein isoform X1 [K13376]
  TGFB3 (132419482): transforming growth factor beta-3 proprotein [K13377]
  BAK1 (132432086): Bcl-2 homologous antagonist/killer [K14021]
  SHC2 (132422522): SHC-transforming protein 2 [K17447]
  SHC3 (132426750): SHC-transforming protein 3 [K17448]
  SHC4 (132420612): SHC-transforming protein 4 [K17449]
  E2F1 (132438531): transcription factor E2F1 [K17454]
  FGF1 (132423186): fibroblast growth factor 1 [K18496]
  FGF2 (132426146): fibroblast growth factor 2 [K18497]
  CDX2 (132413553): homeobox protein CDX2 [K22234]
  FGF23 (132433426): fibroblast growth factor 23 [K22428]
  FGF21 (132417134): fibroblast growth factor 21 [K22429]
  FGF19 (132430346): fibroblast growth factor 19 [K22603]
  SMAD3 (132420878): mothers against decapentaplegic homolog 3 [K23605]
